Pathway: One carbon pool by folate - Anoxybacterium hadale
KEGG pathway ahad00670
Organism: Anoxybacterium hadale (Prokaryotes > Bacteria > Clostridia > Anoxybacterium)
The steps and any description are KEGG's general ones. This genome's genes are matched to them by orthology.
Only part of this genome's gene assignments is listed here.
Class: Metabolism > Metabolism of cofactors and vitamins

Reactions:
* 10-Formyltetrahydrofolate <=> Tetrahydrofolate. Tetrahydrofolate + Formate + ATP <=> ADP + Orthophosphate + 10-Formyltetrahydrofolate (R00943, EC 6.3.4.3). Catalysed by formate--tetrahydrofolate ligase: FRZ06_04295.
* 5,10-Methylenetetrahydrofolate <=> Dihydrofolate. dUMP + 5,10-Methylenetetrahydrofolate <=> Dihydrofolate + dTMP (R02101, EC 2.1.1.45). Catalysed by thymidylate synthase: thyA (FRZ06_19945).
* 5,10-Methylenetetrahydrofolate <=> Tetrahydrofolate. 5,10-Methylenetetrahydrofolate + dUMP + NADPH + H+ <=> Tetrahydrofolate + dTMP + NADP+ (R06613, EC 2.1.1.148). Catalysed by thymidylate synthase (FAD): thyX (FRZ06_07985).
* 10-Formyltetrahydrofolate <=> Tetrahydrofolate. 10-Formyltetrahydrofolate + 1-(5'-Phosphoribosyl)-5-amino-4-imidazolecarboxamide <=> Tetrahydrofolate + 1-(5'-Phosphoribosyl)-5-formamido-4-imidazolecarboxamide (R04560, EC 2.1.2.3). Catalysed by phosphoribosylaminoimidazolecarboxamide formyltransferase / IMP cyclohydrolase: purH (FRZ06_14905).

Other genes on the map:
* lpdA (FRZ06_01825): dihydrolipoyl dehydrogenase [K00382; EC 1.8.1.4]
* lpdA (FRZ06_05670): dihydrolipoyl dehydrogenase [K00382; EC 1.8.1.4]
* lpdA (FRZ06_13440): dihydrolipoyl dehydrogenase [K00382; EC 1.8.1.4]
* lpdA (FRZ06_19655): dihydrolipoyl dehydrogenase [K00382; EC 1.8.1.4]
